AMP biosynthesis via salvage pathway in Streptococcus ictaluri 707-05

Class: Purine metabolism. Proteins placed by automatic annotation (unreviewed entries).

Sub-pathway: AMP from ADP
Step 1 of 1: adenylate kinase (EC 2.7.4.3). Genes: adk (STRIC_0238, G5K0W2)
  AMP + ATP = 2 ADP [RHEA:12973]

Sub-pathway: AMP from adenine
Step 1 of 1: adenine phosphoribosyltransferase (EC 2.4.2.7). Genes: apt (STRIC_0588, G5K6A1)
  AMP + diphosphate = 5-phospho-alpha-D-ribose 1-diphosphate + adenine [RHEA:16609]
